Clusters of the STRING functional association network
Organism: Nicotiana tabacum

Mostly uncharacterized, incl. Coatomer subunit zeta, and Vacuolar-sorting-associated 13 protein C-terminal: LOC107760015, LOC107762187, LOC107763910, LOC107765347, LOC107765401, LOC107766927, LOC107772431, LOC107772955, LOC107772816, LOC107773871, LOC107777702, LOC107778107, LOC107778801, LOC107779223, LOC107779729, LOC107780110, LOC107780410, LOC107782957, LOC107783194, LOC107783880, LOC107784099, LOC107784179, LOC107784908, LOC107786967, LOC107787239, LOC107787241, LOC107789059, LOC107790004, LOC107791500, LOC107791765, LOC107793402, LOC107797188, LOC107798809, LOC107799960, LOC107803356, LOC107804036, LOC107805045, LOC107814447, LOC107818248, LOC107819579, LOC107820388, LOC107820581, LOC107820934, LOC107823143, LOC107825649, LOC107826403, LOC107826583, LOC107827871
Mostly uncharacterized, incl. Coatomer subunit zeta, and Vacuolar-sorting-associated 13 protein C-terminal: LOC107762187, LOC107765401, LOC107766927, LOC107772431, LOC107772816, LOC107773871, LOC107777702, LOC107778107, LOC107778801, LOC107779223, LOC107779729, LOC107780110, LOC107780410, LOC107782957, LOC107783194, LOC107783880, LOC107784099, LOC107784179, LOC107784908, LOC107789059, LOC107791765, LOC107793402, LOC107797188, LOC107798809, LOC107799960, LOC107803356, LOC107804036, LOC107805045, LOC107814447, LOC107818248, LOC107819579, LOC107820388, LOC107820581, LOC107820934, LOC107823143, LOC107826403, LOC107826583, LOC107827871
Mixed, incl. Coatomer subunit zeta, and Vacuolar-sorting-associated 13 protein C-terminal: LOC107766927, LOC107772431, LOC107772816, LOC107773871, LOC107777702, LOC107778107, LOC107779729, LOC107780110, LOC107780410, LOC107782957, LOC107783194, LOC107784099, LOC107784179, LOC107784908, LOC107789059, LOC107791765, LOC107797188, LOC107798809, LOC107803356, LOC107805045, LOC107814447, LOC107818248, LOC107819579, LOC107820388, LOC107820581, LOC107826403, LOC107826583
Mixed, incl. Coatomer subunit zeta, and Microtubule minus-end: LOC107766927, LOC107772431, LOC107773871, LOC107777702, LOC107778107, LOC107779729, LOC107780110, LOC107780410, LOC107782957, LOC107784179, LOC107784908, LOC107789059, LOC107791765, LOC107797188, LOC107798809, LOC107803356, LOC107814447, LOC107818248, LOC107819579, LOC107826403, LOC107826583
Mixed, incl. Coatomer subunit zeta, and Heh2/Src1-like: LOC107772431, LOC107773871, LOC107778107, LOC107779729, LOC107780110, LOC107780410, LOC107784179, LOC107791765, LOC107797188, LOC107814447, LOC107818248, LOC107826403
Coatomer subunit zeta: LOC107772431, LOC107773871, LOC107778107, LOC107779729, LOC107791765
Mixed, incl. Heh2/Src1-like, and Glycine-rich domain-containing protein-like: LOC107780110, LOC107780410, LOC107784179, LOC107797188, LOC107826403
Microtubule minus-end, and CLASP N terminal: LOC107782957, LOC107784908, LOC107789059, LOC107803356, LOC107826583
Mixed, incl. Vacuolar-sorting-associated 13 protein C-terminal, and HIRAN domain: LOC107772816, LOC107783194, LOC107784099, LOC107805045, LOC107820388, LOC107820581
Mixed, incl. Cleavage inducing molecular chaperone, and F-box only protein FBXO9/FBXO48: LOC107762187, LOC107765401, LOC107778801, LOC107779223, LOC107783880, LOC107793402, LOC107799960, LOC107804036, LOC107823143, LOC107827871
Mixed, incl. Heh2/Src1-like, and Cleavage inducing molecular chaperone: LOC107783880, LOC107799960, LOC107804036, LOC107823143, LOC107827871
Mixed, incl. HAD-superfamily hydrolase, subfamily IIID, and Domain of unknown function DUF630: LOC107760015, LOC107763910, LOC107765347, LOC107772955, LOC107786967, LOC107787239, LOC107787241, LOC107790004, LOC107791500, LOC107825649
Domain of unknown function DUF630, and Recognition of pollen: LOC107760015, LOC107772955, LOC107786967, LOC107790004, LOC107825649
Mixed, incl. TLC domain-containing protein 5, and Protein FLUORESCENT IN BLUE LIGHT: LOC107763137, LOC107767541, LOC107769678, LOC107776739, LOC107783763, LOC107791479, LOC107792267, LOC107792938, LOC107793011, LOC107799721, LOC107800378, LOC107801761, LOC107806382, LOC107809527, LOC107810991, LOC107811981, LOC107812744, LOC107815886, LOC107822752, LOC107831560, GluTRBP1, GluTRBP2
Mixed, incl. TLC domain-containing protein 5, and Protein FLUORESCENT IN BLUE LIGHT: LOC107767541, LOC107769678, LOC107783763, LOC107792267, LOC107793011, LOC107799721, LOC107800378, LOC107806382, LOC107810991, LOC107812744, GluTRBP1, GluTRBP2
Protein FLUORESCENT IN BLUE LIGHT, and Positive regulation of heme biosynthetic process: LOC107793011, LOC107810991, LOC107812744, GluTRBP1, GluTRBP2
TLC domain-containing protein 5, and Pectinacetylesterase/NOTUM: LOC107767541, LOC107769678, LOC107792267, LOC107799721, LOC107800378, LOC107806382
Mixed, incl. RNA methyltransferase domain, and Putative pre-16S rRNA nuclease: LOC107763137, LOC107776739, LOC107792938, LOC107801761, LOC107811981, LOC107815886, LOC107831560
Mostly uncharacterized, incl. SMI1 / KNR4 family, and V-type proton ATPase subunit S1/VOA1, transmembrane domain: LOC107760641, LOC107761920, LOC107767070, LOC107770406, LOC107770828, LOC107772484, LOC107773165, LOC107776107, LOC107785145, LOC107785586, LOC107786617, LOC107788525, LOC107788755, LOC107791354, LOC107791507, LOC107793906, LOC107797081, LOC107802592, LOC107802907, LOC107806745, LOC107808345, LOC107819523, LOC107821270, LOC107822421, LOC107829835, TIPa
Mixed, incl. This family features sequences that are similar to a region of hypothetical yeast gene product N2227. This is thought to be expressed during meiosis and may be involved in the defence response to stressful conditions PMID:8771715., and Ubiquitin-protein ligase E3A/B/C-like: LOC107761920, LOC107770406, LOC107772484, LOC107773165, LOC107776107, LOC107785145, LOC107791354, LOC107806745, LOC107808345, LOC107819523, LOC107821270, LOC107829835
Mixed, incl. Ubiquitin-protein ligase E3A/B/C-like, and Cellular response to hexose stimulus: LOC107772484, LOC107773165, LOC107785145, LOC107791354, LOC107819523, LOC107829835
Asparagine-tRNA ligase, and Heavy metal binding protein HIPP-like: LOC107776004, LOC107785502, LOC107801743, LOC107814855, LOC107824312, LOC107827690
Mixed, incl. SMI1 / KNR4 family, and V-type proton ATPase subunit S1/VOA1, transmembrane domain: LOC107760641, LOC107767070, LOC107770828, LOC107788525, LOC107791507, LOC107793906, LOC107802592, LOC107802907, LOC107822421, TIPa
Mixed, incl. SMI1 / KNR4 family, and V-type proton ATPase subunit S1/VOA1, transmembrane domain: LOC107770828, LOC107788525, LOC107793906, LOC107822421, TIPa
Mixed, incl. SMI1 / KNR4 family, and V-type proton ATPase subunit S1/VOA1, transmembrane domain: LOC107760641, LOC107767070, LOC107791507, LOC107802592, LOC107802907
Mixed, incl. Intron homing, and Nonaspanin (TM9SF): LOC107760336, LOC107762647, LOC107763008, LOC107763138, LOC107764360, LOC107766291, LOC107766653, LOC107769928, LOC107770388, LOC107771737, LOC107771793, LOC107773139, LOC107773969, LOC107777174, LOC107777533, LOC107777871, LOC107780080, LOC107780372, LOC107785056, LOC107785332, LOC107786106, LOC107790800, LOC107791492, LOC107791906, LOC107793633, LOC107794472, LOC107800159, LOC107802794, LOC107807052, LOC107809420, LOC107818416, LOC107829215, LOC107830657, LOC107831600
Mixed, incl. Intron homing, and Endomembrane protein 70: LOC107760336, LOC107762647, LOC107763008, LOC107763138, LOC107764360, LOC107766291, LOC107766653, LOC107769928, LOC107770388, LOC107771737, LOC107773139, LOC107773969, LOC107777174, LOC107785056, LOC107785332, LOC107786106, LOC107790800, LOC107791492, LOC107791906, LOC107793633, LOC107794472, LOC107800159, LOC107802794, LOC107807052, LOC107809420, LOC107818416, LOC107829215, LOC107830657, LOC107831600
Mixed, incl. Intron homing, and Rad52 family: LOC107760336, LOC107763008, LOC107763138, LOC107766291, LOC107766653, LOC107770388, LOC107771737, LOC107773139, LOC107773969, LOC107777174, LOC107785056, LOC107785332, LOC107786106, LOC107791906, LOC107793633, LOC107794472, LOC107800159, LOC107802794, LOC107807052, LOC107809420, LOC107818416, LOC107829215, LOC107830657, LOC107831600
Mixed, incl. Intron homing, and Rad52 family: LOC107760336, LOC107763008, LOC107763138, LOC107770388, LOC107773139, LOC107773969, LOC107777174, LOC107785056, LOC107785332, LOC107786106, LOC107791906, LOC107793633, LOC107807052, LOC107818416, LOC107830657, LOC107831600
Response to methyl methanesulfonate, and Intron homing: LOC107763008, LOC107770388, LOC107773969, LOC107786106, LOC107831600
Mixed, incl. Rad52 family, and Plant organelle RNA recognition domain: LOC107773139, LOC107777174, LOC107785056, LOC107791906, LOC107807052, LOC107818416, LOC107830657
Mixed, incl. GDSL esterase/lipase GLIP1-5/GLL25, and Transmembrane protein 128: LOC107763229, LOC107765462, LOC107766108, LOC107767435, LOC107769271, LOC107769818, LOC107770245, LOC107771365, LOC107773686, LOC107776123, LOC107778762, LOC107781002, LOC107781160, LOC107783186, LOC107786329, LOC107786153, LOC107787420, LOC107789139, LOC107796365, LOC107799972, LOC107800620, LOC107802690, LOC107807592, LOC107811979, LOC107812447, LOC107814359, LOC107815842, LOC107817941, LOC107818882, LOC107820702, LOC107822071, LOC107824498, LOC107825717, LOC107828861, LOC107829185
Mixed, incl. Transmembrane protein 128, and GDSL esterase/lipase GLIP1-5/GLL25: LOC107763229, LOC107765462, LOC107766108, LOC107767435, LOC107770245, LOC107773686, LOC107776123, LOC107781002, LOC107781160, LOC107787420, LOC107789139, LOC107796365, LOC107799972, LOC107800620, LOC107807592, LOC107812447, LOC107814359, LOC107815842, LOC107817941, LOC107818882, LOC107824498, LOC107829185
Mixed, incl. Transmembrane protein 128, and Four repeated domains in the Fasciclin I family of proteins, present in many other contexts.: LOC107767435, LOC107773686, LOC107776123, LOC107781002, LOC107787420, LOC107789139, LOC107796365, LOC107800620, LOC107807592, LOC107812447, LOC107814359, LOC107829185
Transmembrane protein 128, and Four repeated domains in the Fasciclin I family of proteins, present in many other contexts.: LOC107773686, LOC107787420, LOC107789139, LOC107796365, LOC107812447, LOC107814359
BTB/POZ domain, and GDSL esterase/lipase GLIP1-5/GLL25: LOC107765462, LOC107781160, LOC107815842, LOC107817941, LOC107824498
Recognition of pollen, and MTERF superfamily, mitochondrial/chloroplastic: LOC107769271, LOC107769818, LOC107771365, LOC107783186, LOC107786329, LOC107786153, LOC107811979, LOC107820702, LOC107822071, LOC107825717, LOC107828861
MTERF superfamily, mitochondrial/chloroplastic: LOC107769271, LOC107786329, LOC107786153, LOC107822071, LOC107825717
Mixed, incl. Lysine-rich arabinogalactan protein AGP9/17/18, and E+ motif: LOC107766797, LOC107769114, LOC107769862, LOC107776466, LOC107777163, LOC107777102, LOC107780277, LOC107790860, LOC107795872, LOC107798552, LOC107804599, LOC107809303, LOC107831361
Mixed, incl. Golgi cis cisterna, and E+ motif: LOC107769114, LOC107776466, LOC107777163, LOC107777102, LOC107790860, LOC107804599, LOC107809303
